Histidine metabolism - Rhizobium favelukesii
KEGG pathway rhl00340
Organism: Rhizobium favelukesii (Prokaryotes > Bacteria > Alphaproteobacteria > Rhizobium)
Genes are placed on KEGG's reference pathway by orthology. The organism may not use every step.
Class: Metabolism > Amino acid metabolism

Histidine biosynthesis, PRPP => histidine (module M00026, complete in this genome):
(1) 5-Phospho-alpha-D-ribose 1-diphosphate <=> 1-(5-Phospho-D-ribosyl)-ATP. 1-(5-Phospho-D-ribosyl)-ATP + Diphosphate <=> ATP + 5-Phospho-alpha-D-ribose 1-diphosphate (R01071, EC 2.4.2.17). Catalysed by ATP phosphoribosyltransferase: hisG (LPU83_0935); ATP phosphoribosyltransferase regulatory subunit: hisZ (LPU83_0934).
(2) 1-(5-Phospho-D-ribosyl)-ATP => Phosphoribosyl-AMP. 1-(5-Phospho-D-ribosyl)-ATP + H2O <=> Phosphoribosyl-AMP + Diphosphate (R04035, EC 3.6.1.31). Catalysed by phosphoribosyl-ATP pyrophosphohydrolase: hisE (LPU83_0041).
(3) Phosphoribosyl-AMP => 5-(5-Phospho-D-ribosylaminoformimino)-1-(5-phosphoribosyl)-imidazole-4-carboxamide. Phosphoribosyl-AMP + H2O <=> 5-(5-Phospho-D-ribosylaminoformimino)-1-(5-phosphoribosyl)-imidazole-4-carboxamide (R04037, EC 3.5.4.19). Catalysed by phosphoribosyl-AMP cyclohydrolase: hisI (LPU83_2396).
(4) 5-(5-Phospho-D-ribosylaminoformimino)-1-(5-phosphoribosyl)-imidazole-4-carboxamide <=> N-(5'-Phospho-D-1'-ribulosylformimino)-5-amino-1-(5''-phospho-D-ribosyl)-4-imidazolecarboxamide (R04640, EC 5.3.1.16). Catalysed by phosphoribosylformimino-5-aminoimidazole carboxamide ribotide isomerase: hisA (LPU83_0043).
(5) N-(5'-Phospho-D-1'-ribulosylformimino)-5-amino-1-(5''-phospho-D-ribosyl)-4-imidazolecarboxamide => D-erythro-1-(Imidazol-4-yl)glycerol 3-phosphate. N-(5'-Phospho-D-1'-ribulosylformimino)-5-amino-1-(5''-phospho-D-ribosyl)-4-imidazolecarboxamide + L-Glutamine <=> D-erythro-1-(Imidazol-4-yl)glycerol 3-phosphate + 1-(5'-Phosphoribosyl)-5-amino-4-imidazolecarboxamide + L-Glutamate (R04558, EC 4.3.2.10). Catalysed by imidazole glycerol-phosphate synthase subunit HisF: hisF (LPU83_0042); imidazole glycerol-phosphate synthase subunit HisH: hisH (LPU83_0044).
(6) D-erythro-1-(Imidazol-4-yl)glycerol 3-phosphate => 3-(Imidazol-4-yl)-2-oxopropyl phosphate. D-erythro-1-(Imidazol-4-yl)glycerol 3-phosphate <=> 3-(Imidazol-4-yl)-2-oxopropyl phosphate + H2O (R03457, EC 4.2.1.19). Catalysed by imidazoleglycerol-phosphate dehydratase: hisB (LPU83_0046).
(7) 3-(Imidazol-4-yl)-2-oxopropyl phosphate <=> L-Histidinol phosphate. L-Histidinol phosphate + 2-Oxoglutarate <=> 3-(Imidazol-4-yl)-2-oxopropyl phosphate + L-Glutamate (R03243, EC 2.6.1.9). Catalysed by histidinol-phosphate aminotransferase: hisC1 (LPU83_1304), LPU83_3134, hisC3 (LPU83_3836).
(8) L-Histidinol phosphate => L-Histidinol. L-Histidinol phosphate + H2O <=> L-Histidinol + Orthophosphate (R03013, EC 3.1.3.15). Catalysed by histidinol-phosphatase: LPU83_3567.
(9) L-Histidinol => L-Histidinal. L-Histidinol + NAD+ <=> L-Histidinal + NADH + H+ (R03012, EC 1.1.1.23). Catalysed by histidinol dehydrogenase: hisD (LPU83_0739).
(10) L-Histidinal => L-Histidine. L-Histidinal + H2O + NAD+ <=> L-Histidine + NADH + H+ (R01163, EC 1.1.1.23). Catalysed by histidinol dehydrogenase: hisD.

Histidine degradation, histidine => N-formiminoglutamate => glutamate (module M00045, complete in this genome):
(1) L-Histidine => Urocanate. L-Histidine <=> Urocanate + Ammonia (R01168, EC 4.3.1.3). Catalysed by histidine ammonia-lyase: hutH (LPU83_0434), hutH1 (LPU83_pLPU83d1496), hutH3 (LPU83_pLPU83d1867).
(2) Urocanate => 4-Imidazolone-5-propanoate. 4-Imidazolone-5-propanoate <=> Urocanate + H2O (R02914, EC 4.2.1.49). Catalysed by urocanate hydratase: hutUch (LPU83_0429), hutU (LPU83_pLPU83d1869).
(3) 4-Imidazolone-5-propanoate => N-Formimino-L-glutamate. 4-Imidazolone-5-propanoate + H2O <=> N-Formimino-L-glutamate (R02288, EC 3.5.2.7). Catalysed by imidazolonepropionase: hutI (LPU83_pLPU83d1866).
(4) N-Formimino-L-glutamate => N-Formyl-L-glutamate. N-Formimino-L-glutamate + H2O <=> N-Formyl-L-glutamate + Ammonia (R02286, EC 3.5.3.13). Catalysed by formimidoylglutamate deiminase: LPU83_pLPU83d1865.
(5) N-Formyl-L-glutamate => L-Glutamate. N-Formyl-L-glutamate + H2O <=> Formate + L-Glutamate (R00525, EC 3.5.1.68). Catalysed by N-formylglutamate deformylase: LPU83_pLPU83d1868.

Further reactions:
  Imidazole-4-acetaldehyde => Imidazole-4-acetate. Imidazole-4-acetaldehyde + NAD+ + H2O <=> Imidazole-4-acetate + NADH + H+ (R04065, EC 1.2.1.3). Catalysed by aldehyde dehydrogenase (NAD+): LPU83_pLPU83c0179, LPU83_pLPU83d0719, LPU83_pLPU83d0736, LPU83_pLPU83d1679.
  N-Methylhistamine => Methylimidazole acetaldehyde. N-Methylhistamine + H2O + Oxygen <=> Methylimidazole acetaldehyde + Ammonia + Hydrogen peroxide (R04674, EC 1.4.3.4). Catalysed by monoamine oxidase: LPU83_pLPU83c0448.

Modules complete in this genome:
  Histidine biosynthesis, PRPP => histidine (M00026)
  Histidine degradation, histidine => N-formiminoglutamate => glutamate (M00045)
